Target: Lyar
Organism: Rattus norvegicus (translated from human by orthology)
Evidence: text mining, prediction, high-throughput screens or automatic expansion of pathway diagrams; not curated as such by hand
Identifier: Q6AYK5
Protein name: Cell growth-regulating nucleolar protein

Text-mined or predicted regulation:
- Transcription factors without a cited paper, each regulates transcription of Lyar: A0A8I5ZMQ8, Foxa1, Hnf4a, Zfp263 [PAZAR, DoRothEA confidence D]; E2f4 [ARACNe-GTEx, PAZAR, DoRothEA confidence D]